Organism: Kurthia zopfii NCTC404, genome GCF_900637935.1 (Bacilli); 20 of 21 orthologous groups of one pathway present.

- RpsB, Ribosomal protein S2 (COG0052): EL223_RS00145 (WP_109349244.1, 238 aa)
- RpsC, Ribosomal protein S3 (COG0092): EL223_RS04395 (WP_109349835.1, 217 aa)
- RpsD, Ribosomal protein S4 or related protein (COG0522): EL223_RS13715 (WP_109349063.1, 200 aa)
- RpsE, Ribosomal protein S5 (COG0098): EL223_RS04450 (WP_109349845.1, 167 aa)
- RpsF, Ribosomal protein S6 (COG0360): EL223_RS03830 (WP_109350457.1, 96 aa)
- RpsG, Ribosomal protein S7 (COG0049): EL223_RS04340 (WP_109349826.1, 156 aa)
- RpsH, Ribosomal protein S8 (COG0096): EL223_RS04435 (WP_109349842.1, 132 aa)
- RpsI, Ribosomal protein S9 (COG0103): EL223_RS04535 (WP_109349859.1, 130 aa)
- RpsJ, Ribosomal protein S10 (COG0051): EL223_RS04360 (WP_010290418.1, 102 aa)
- RpsK, Ribosomal protein S11 (COG0100): EL223_RS04490 (WP_109349851.1, 129 aa)
- RpsL, Ribosomal protein S12 (COG0048): EL223_RS04335 (WP_109349825.1, 139 aa)
- RpsM, Ribosomal protein S13 (COG0099): EL223_RS04485 (WP_109349850.1, 121 aa)
- RpsN, Ribosomal protein S14 (COG0199): EL223_RS04430 (WP_068450148.1, 61 aa)
- RpsO, Ribosomal protein S15P/S13E (COG0184): EL223_RS00050 (WP_109349263.1, 89 aa)
- RpsP, Ribosomal protein S16 (COG0228): EL223_RS00425 (WP_109304496.1, 90 aa)
- RpsQ, Ribosomal protein S17 (COG0186): EL223_RS04410 (WP_109349838.1, 87 aa)
- RpsR, Ribosomal protein S18 (COG0238): EL223_RS03840 (WP_109350455.1, 78 aa)
- RpsS, Ribosomal protein S19 (COG0185): EL223_RS04385 (WP_109349833.1, 93 aa)
- RpsT, Ribosomal protein S20 (COG0268): EL223_RS12110 (WP_109348349.1, 82 aa)
- RpsU, Ribosomal protein S21 (COG0828): EL223_RS12030 (WP_016426884.1, 57 aa)
Not found in this genome: RpsA (COG0539)

Pathway or system: Ribosome 30S subunit.
